Pathway: Arginine and proline metabolism - Latimeria chalumnae (coelacanth)
KEGG pathway lcm00330
Organism: Latimeria chalumnae (coelacanth) (Eukaryotes > Animals > Fishes > Coelacanthiformes)
Projected from a reference pathway through KEGG orthologs, so not all of it need apply to this organism.
Class: Metabolism > Amino acid metabolism

[Proline metabolism (module M00972, complete in this genome)]
Step 1: L-Ornithine <=> L-Glutamate 5-semialdehyde. L-Ornithine + 2-Oxoglutarate <=> L-Glutamate 5-semialdehyde + L-Glutamate (R00667, EC 2.6.1.13). Catalysed by ornithine--oxo-acid transaminase: OAT (102358758).
Step 2: L-Glutamate 5-semialdehyde <=> (S)-1-Pyrroline-5-carboxylate. L-Glutamate 5-semialdehyde <=> (S)-1-Pyrroline-5-carboxylate + H2O (R03314). Non-enzymatic.
Step 3: (S)-1-Pyrroline-5-carboxylate <=> L-Proline. L-Proline + NAD+ <=> (S)-1-Pyrroline-5-carboxylate + NADH + H+ (R01248, EC 1.5.1.2). Catalysed by pyrroline-5-carboxylate reductase: PYCR3 (102345394). Alternatively: L-Proline + NADP+ <=> (S)-1-Pyrroline-5-carboxylate + NADPH + H+ (R01251, EC 1.5.1.2). Catalysed by pyrroline-5-carboxylate reductase: PYCR3.
Step 4: L-Proline => (S)-1-Pyrroline-5-carboxylate. L-Proline + Quinone <=> (S)-1-Pyrroline-5-carboxylate + Hydroquinone (R01253, EC 1.5.5.2). Catalysed by proline dehydrogenase: 102352834, PRODHB (102353714).

[Creatine pathway (module M00047, complete in this genome)]
Step 1: L-Arginine <=> Guanidinoacetate. L-Arginine + Glycine <=> L-Ornithine + Guanidinoacetate (R00565, EC 2.1.4.1). Catalysed by glycine amidinotransferase: GATM (102352460).
Step 2: Guanidinoacetate => Creatine. S-Adenosyl-L-methionine + Guanidinoacetate <=> S-Adenosyl-L-homocysteine + Creatine (R01883, EC 2.1.1.2). Catalysed by guanidinoacetate N-methyltransferase: GAMT (102360926).
Step 3: Creatine => Phosphocreatine. ATP + Creatine <=> ADP + Phosphocreatine (R01881, EC 2.7.3.2). Catalysed by creatine kinase: CKMT1A (102356812), CKMT2 (102360950), CKBA (102364298); creatine kinase M-type: CKMB (102353273).
Step 4: Phosphocreatine => Creatinine. Phosphocreatine <=> Creatinine + Orthophosphate (R07420). Non-enzymatic.

[Proline biosynthesis, glutamate => proline (module M00015, complete in this genome)]
Step 1: L-Glutamate => L-Glutamyl 5-phosphate. ATP + L-Glutamate <=> ADP + L-Glutamyl 5-phosphate (R00239, EC 2.7.2.11). Catalysed by delta-1-pyrroline-5-carboxylate synthetase: ALDH18A1 (102361605).
Step 2: L-Glutamyl 5-phosphate => L-Glutamate 5-semialdehyde. L-Glutamate 5-semialdehyde + Orthophosphate + NADP+ <=> L-Glutamyl 5-phosphate + NADPH + H+ (R03313, EC 1.2.1.41). Catalysed by delta-1-pyrroline-5-carboxylate synthetase: ALDH18A1.
Step 3: L-Glutamate 5-semialdehyde <=> (S)-1-Pyrroline-5-carboxylate. L-Glutamate 5-semialdehyde <=> (S)-1-Pyrroline-5-carboxylate + H2O (R03314). Non-enzymatic.
Step 4: (S)-1-Pyrroline-5-carboxylate <=> L-Proline. Reaction R01251 (PYCR3), as in step 3 of module M00972.

[Polyamine biosynthesis, arginine => ornithine => putrescine (module M00134, complete in this genome)]
Step 1: L-Arginine => L-Ornithine. L-Arginine + H2O <=> L-Ornithine + Urea (R00551, EC 3.5.3.1). Catalysed by arginase: ARG2 (102353873).
Step 2: L-Ornithine => Putrescine. L-Ornithine <=> Putrescine + CO2 (R00670, EC 4.1.1.17). Catalysed by ornithine decarboxylase: ODC1 (102362234).

[GABA biosynthesis, eukaryotes, putrescine => GABA (module M00135, complete in this genome)]
Step 1: Putrescine => N-Acetylputrescine. Reaction R01156. No gene is listed for this step.
Step 2: N-Acetylputrescine => N4-Acetylaminobutanal. N-Acetylputrescine + H2O + Oxygen <=> N4-Acetylaminobutanal + Ammonia + Hydrogen peroxide (R04025, EC 1.4.3.4). Catalysed by monoamine oxidase: 102349352, MAOA (102352055), 102352327, SI:CH211-127I16.2 (106703932).
Step 3: N4-Acetylaminobutanal => 4-Acetamidobutanoate. N4-Acetylaminobutanal + NAD+ + H2O <=> 4-Acetamidobutanoate + NADH + H+ (R05050, EC 1.2.1.3). Catalysed by aldehyde dehydrogenase (NAD+): ALDH3A2B (102356170), ALDH1B1 (102356628), ALDH16A1 (102358499), ALDH2 (102360306); aldehyde dehydrogenase family 9 member A1: ALDH9A1A.1 (102350441); aldehyde dehydrogenase family 7 member A1: ALDH7A1 (102356888).
Step 4: 4-Acetamidobutanoate => 4-Aminobutanoate. Reaction R01987. No gene is listed for this step.

[Polyamine biosynthesis, arginine => agmatine => putrescine => spermidine (module M00133, partly present)]
Step 1: L-Arginine => Agmatine. Reaction R00566. No gene is listed for this step.
Step 2: Agmatine => Putrescine. Reaction R01157. No gene is listed for this step.
Step 3: New starting compound: S-Adenosyl-L-methionine => S-Adenosylmethioninamine. S-Adenosyl-L-methionine + H+ <=> S-Adenosylmethioninamine + CO2 (R00178, EC 4.1.1.50). Catalysed by S-adenosylmethionine decarboxylase: AMD1 (102352098).
Step 4: S-Adenosylmethioninamine + Putrescine => Spermidine. S-Adenosylmethioninamine + Putrescine <=> 5'-Methylthioadenosine + Spermidine (R01920, EC 2.5.1.16). Catalysed by spermidine synthase: SRM (102360390).

[Further reactions]
  L-Glutamate 5-semialdehyde => L-Glutamate. L-Glutamate 5-semialdehyde + NADP+ + H2O <=> L-Glutamate + NADPH + H+ (R13148, EC 1.2.1.88). Catalysed by 1-pyrroline-5-carboxylate dehydrogenase: ALDH4A1 (102348946).
  L-Arginine => N(omega)-Hydroxyarginine. L-Arginine + Oxygen + NADPH + H+ <=> N(omega)-Hydroxyarginine + NADP+ + H2O (R00558, EC 1.14.13.39). Catalysed by nitric-oxide synthase, brain: NOS1 (102348281); nitric-oxide synthase, inducible: NOS2B (102354990).
  N(omega)-Hydroxyarginine => Nitric oxide. NADPH + 2 N(omega)-Hydroxyarginine + 2 Oxygen + H+ <=> NADP+ + 2 Nitric oxide + 2 L-Citrulline + 2 H2O (R00111, EC 1.14.13.39). Catalysed by nitric-oxide synthase, brain: NOS1; nitric-oxide synthase, inducible: NOS2B.
  4-Guanidinobutanoate <=> 4-Aminobutanoate. 4-Guanidinobutanoate + H2O <=> 4-Aminobutanoate + Urea (R01990, EC 3.5.3.7). Catalysed by taurocyamine/4-guanidinobutanoate/3-guanidinopropanoate hydrolase: AGMAT (102355891).
  4-Aminobutanoate => 4-Guanidinobutanoate. L-Arginine + 4-Aminobutanoate <=> L-Ornithine + 4-Guanidinobutanoate (R01989, EC 2.1.4.1). Catalysed by glycine amidinotransferase: GATM.
  4-Aminobutanoate => Homocarnosine. Homocarnosine + H2O <=> 4-Aminobutanoate + L-Histidine (R01992, EC 3.4.13.18). Catalysed by cytosolic nonspecific dipeptidase: CNDP2 (102355182).
  Putrescine => 4-Aminobutyraldehyde. Putrescine + Oxygen + H2O <=> 4-Aminobutyraldehyde + Ammonia + Hydrogen peroxide (R01151, EC 1.4.3.22). Catalysed by diamine oxidase: AOC1 (102354448).
  4-Aminobutyraldehyde => 4-Aminobutanoate. 4-Aminobutyraldehyde + NADP+ + H2O <=> 4-Aminobutanoate + NADPH + H+ (R01986, EC 1.2.1.3). Catalysed by aldehyde dehydrogenase (NAD+): ALDH3A2B, ALDH1B1, ALDH16A1, ALDH2; aldehyde dehydrogenase family 9 member A1: ALDH9A1A.1; aldehyde dehydrogenase family 7 member A1: ALDH7A1.
  4-Aminobutyraldehyde => 4-Aminobutanoate. 4-Aminobutyraldehyde + NAD+ + H2O <=> 4-Aminobutanoate + NADH + H+ (R02549, EC 1.2.1.3). Catalysed by aldehyde dehydrogenase (NAD+): ALDH3A2B, ALDH1B1, ALDH16A1, ALDH2; aldehyde dehydrogenase family 9 member A1: ALDH9A1A.1; aldehyde dehydrogenase family 7 member A1: ALDH7A1.
  Putrescine => N-Acetylputrescine. Acetyl-CoA + Putrescine <=> CoA + N-Acetylputrescine (R01154, EC 2.3.1.57). Catalysed by diamine N-acetyltransferase: SAT1 (102346965), 102359456.
  S-Adenosylmethioninamine + Spermidine => Spermine. S-Adenosylmethioninamine + Spermidine <=> 5'-Methylthioadenosine + Spermine (R02869, EC 2.5.1.22). Catalysed by spermine synthase: SMS (102363084).
  Spermine => Spermidine. Spermine + Oxygen + H2O <=> Spermidine + 3-Aminopropanal + Hydrogen peroxide (R09076, EC 1.5.3.16). Catalysed by spermine oxidase: 102347336.
  L-Glutamate 5-semialdehyde => L-Glutamate. L-Glutamate 5-semialdehyde + NAD+ + H2O <=> L-Glutamate + NADH + H+ (R00245, EC 1.2.1.88). Catalysed by 1-pyrroline-5-carboxylate dehydrogenase: ALDH4A1.
  (S)-1-Pyrroline-5-carboxylate => L-Glutamate. (S)-1-Pyrroline-5-carboxylate + NAD+ + 2 H2O <=> L-Glutamate + NADH + H+ (R00707, EC 1.2.1.88). Catalysed by 1-pyrroline-5-carboxylate dehydrogenase: ALDH4A1.
  L-Proline => Hydroxyproline. L-Proline + 2-Oxoglutarate + Oxygen <=> Hydroxyproline + Succinate + CO2 (R01252, EC 1.14.11.2). Catalysed by prolyl 4-hydroxylase: P4HA2 (102346232), P4HA3 (102360424), P4HA1A (102363342).
  Hydroxyproline => L-1-Pyrroline-3-hydroxy-5-carboxylate. Hydroxyproline + Quinone <=> L-1-Pyrroline-3-hydroxy-5-carboxylate + Hydroquinone (R03295, EC 1.5.5.3). Catalysed by hydroxyproline dehydrogenase: PRODH2 (102354203).
  L-1-Pyrroline-3-hydroxy-5-carboxylate => Hydroxyproline. Hydroxyproline + NAD+ <=> L-1-Pyrroline-3-hydroxy-5-carboxylate + NADH + H+ (R03291, EC 1.5.1.2). Catalysed by pyrroline-5-carboxylate reductase: PYCR3.
  L-1-Pyrroline-3-hydroxy-5-carboxylate => Hydroxyproline. Hydroxyproline + NADP+ <=> L-1-Pyrroline-3-hydroxy-5-carboxylate + NADPH + H+ (R03293, EC 1.5.1.2). Catalysed by pyrroline-5-carboxylate reductase: PYCR3.
  L-4-Hydroxyglutamate semialdehyde => L-erythro-4-Hydroxyglutamate. L-erythro-4-Hydroxyglutamate + NADH + H+ <=> L-4-Hydroxyglutamate semialdehyde + NAD+ + H2O (R05051, EC 1.2.1.88). Catalysed by 1-pyrroline-5-carboxylate dehydrogenase: ALDH4A1.
  L-erythro-4-Hydroxyglutamate => (4R)-4-Hydroxy-2-oxoglutarate. L-erythro-4-Hydroxyglutamate + 2-Oxoglutarate <=> (4R)-4-Hydroxy-2-oxoglutarate + L-Glutamate (R05052, EC 2.6.1.1). Catalysed by aspartate aminotransferase, cytoplasmic: GOT1L1 (102362598), GOT1 (102366803); aspartate aminotransferase, mitochondrial: GOT2 (102365686).
  (4R)-4-Hydroxy-2-oxoglutarate => Glyoxylate + Pyruvate. (4R)-4-Hydroxy-2-oxoglutarate <=> Pyruvate + Glyoxylate (R00471, EC 4.1.3.16). Catalysed by 4-hydroxy-2-oxoglutarate aldolase: HOGA1 (102362318).
  L-1-Pyrroline-3-hydroxy-5-carboxylate => L-erythro-4-Hydroxyglutamate. L-1-Pyrroline-3-hydroxy-5-carboxylate + NAD+ + 2 H2O <=> L-erythro-4-Hydroxyglutamate + NADH + H+ (R04444, EC 1.2.1.88). Catalysed by 1-pyrroline-5-carboxylate dehydrogenase: ALDH4A1.
  L-1-Pyrroline-3-hydroxy-5-carboxylate => L-erythro-4-Hydroxyglutamate. L-1-Pyrroline-3-hydroxy-5-carboxylate + NADP+ + 2 H2O <=> L-erythro-4-Hydroxyglutamate + NADPH + H+ (R04445, EC 1.2.1.88). Catalysed by 1-pyrroline-5-carboxylate dehydrogenase: ALDH4A1.
  D-Proline => 1-Pyrroline-2-carboxylate. D-Proline + Oxygen <=> 1-Pyrroline-2-carboxylate + Hydrogen peroxide (R02894, EC 1.4.3.3). Catalysed by D-amino-acid oxidase: DAO (102345246).
  Peptide => L-Proline. Peptide + H2O <=> L-Proline + Peptide (R00135, EC 3.4.11.5). Catalysed by cytosol aminopeptidase: LAP3 (102346780).
  trans-3-Hydroxy-L-proline => 1-Pyrroline-2-carboxylate. trans-3-Hydroxy-L-proline <=> 1-Pyrroline-2-carboxylate + H2O (R04374, EC 4.2.1.77). Catalysed by trans-L-3-hydroxyproline dehydratase: L3HYPDH (102352794).

[Modules complete in this genome]
  Polyamine biosynthesis, arginine => ornithine => putrescine (M00134)
  GABA biosynthesis, eukaryotes, putrescine => GABA (M00135)
  Creatine pathway (M00047)
  Proline biosynthesis, glutamate => proline (M00015)
  Proline degradation, proline => glutamate (M00970)
  Proline metabolism (M00972)
